# Terpenoid backbone biosynthesis - Cryptosporidium hominis
KEGG pathway cho00900
Organism: Cryptosporidium hominis (Eukaryotes > Protists > Alveolates > Apicomplexans)
Projected from a reference pathway through KEGG orthologs, so not all of it need apply to this organism.
Class: Metabolism > Metabolism of terpenoids and polyketides

Terpenoids, also known as isoprenoids, are a large class of natural products consisting of isoprene (C5) units. There are two biosynthetic pathways, the mevalonate pathway and the non-mevalonate pathway or the MEP/DOXP pathway, for the terpenoid building blocks: isopentenyl diphosphate (IPP) and dimethylallyl diphosphate (DMAPP). The action of prenyltransferases then generates higher-order building blocks: geranyl diphosphate (GPP), farsenyl diphosphate (FPP), and geranylgeranyl diphosphate (GGPP), which are the precursors of monoterpenoids (C10), sesquiterpenoids (C15), and diterpenoids (C20), respectively. Condensation of these building blocks gives rise to the precursors of sterols (C30) and carotenoids (C40). The MEP/DOXP pathway is absent in higher animals and fungi, but in green plants the MEP/DOXP and mevalonate pathways co-exist in separate cellular compartments. The MEP/DOXP pathway, operating in the plastids, is responsible for the formation of essential oil monoterpenes and linalyl acetate, some sesquiterpenes, diterpenes, and carotenoids and phytol. The mevalonate pathway, operating in the cytosol, gives rise to triterpenes, sterols, and most sesquiterpenes.

[Reactions]
- Dimethylallyl diphosphate + Isopentenyl diphosphate => Geranyl diphosphate. Dimethylallyl diphosphate + Isopentenyl diphosphate <=> Diphosphate + Geranyl diphosphate (R01658, EC 2.5.1.1). Catalysed by farnesyl diphosphate synthase: Chro.40285.
- Geranyl diphosphate + Isopentenyl diphosphate => trans,trans-Farnesyl diphosphate. Geranyl diphosphate + Isopentenyl diphosphate <=> Diphosphate + trans,trans-Farnesyl diphosphate (R02003, EC 2.5.1.10). Catalysed by farnesyl diphosphate synthase: Chro.40285.
- trans,trans-Farnesyl diphosphate => S-Farnesyl protein. trans,trans-Farnesyl diphosphate + Protein-cysteine <=> S-Farnesyl protein + Diphosphate (R09844, EC 2.5.1.58). Catalysed by protein farnesyltransferase subunit beta: Chro.10227; protein farnesyltransferase/geranylgeranyltransferase type-1 subunit alpha: Chro.60290.
- S-Farnesyl protein => Protein C-terminal S-farnesyl-L-cysteine. S-Farnesyl protein + H2O <=> Protein C-terminal S-farnesyl-L-cysteine + Peptide (R09845, EC 3.4.24.84). Catalysed by STE24 endopeptidase: Chro.60017.

[Compounds on the reference map, across all species]
Pyruvate; Acetyl-CoA; D-Glyceraldehyde 3-phosphate; Isopentenyl diphosphate; Dimethylallyl diphosphate; Acetoacetyl-CoA; Geranyl diphosphate; Geranylgeranyl diphosphate; (S)-3-Hydroxy-3-methylglutaryl-CoA; (R)-Mevalonate; trans,trans-Farnesyl diphosphate; (R)-5-Phosphomevalonate; (2E,6E)-Farnesol; (R)-5-Diphosphomevalonate; all-trans-Hexaprenyl diphosphate; cis-1,4-Polyisoprene; 2-trans,6-trans-Farnesal; all-trans-Nonaprenyl diphosphate; all-trans-Octaprenyl diphosphate; all-trans-Heptaprenyl diphosphate; Protein C-terminal S-farnesyl-L-cysteine; di-trans,poly-cis-Undecaprenyl diphosphate; Protein C-terminal S-farnesyl-L-cysteine methyl ester; Phytyl diphosphate; ditrans,polycis-Polyprenyl diphosphate; Polyprenol; 2-C-Methyl-D-erythritol 4-phosphate; 4-(Cytidine 5'-diphospho)-2-C-methyl-D-erythritol; 2-Phospho-4-(cytidine 5'-diphospho)-2-C-methyl-D-erythritol; 1-Deoxy-D-xylulose 5-phosphate; 2-C-Methyl-D-erythritol 2,4-cyclodiphosphate; 1-Hydroxy-2-methyl-2-butenyl 4-diphosphate; Isoprene; 2-cis,6-trans-Farnesyl diphosphate; all-trans-Decaprenyl diphosphate; trans,octacis-Decaprenyl diphosphate; Farnesylcysteine; 2-cis,6-cis-Farnesyl diphosphate; tritrans,heptacis-Undecaprenyl diphosphate; trans,polycis-Polyprenyl diphosphate; S-Farnesyl protein; trans,trans-Farnesyl phosphate; Isopentenyl phosphate; (R)-Mevalonate 3-phosphate; (R)-Mevalonate 3,5-bisphosphate; trans-Anhydromevalonate 5-phosphate

[Related pathways]
- Glycolysis / Gluconeogenesis; Cysteine and methionine metabolism; N-Glycan biosynthesis
